MapMan bin: Protein homeostasis > ubiquitin-proteasome system > ubiquitin-fold protein deconjugation
Species: Prasinoderma coloniale
Database: MapMan bin assignment (PLAZA 5.0)
Identifier: 19.2.3
Parent bin: Protein homeostasis > ubiquitin-proteasome system
Child terms with annotated genes: Protein homeostasis > ubiquitin-proteasome system > ubiquitin-fold protein deconjugation > ubiquitin deconjugation (13); Protein homeostasis > ubiquitin-proteasome system > ubiquitin-fold protein deconjugation > SUMO deconjugation (3); Protein homeostasis > ubiquitin-proteasome system > ubiquitin-fold protein deconjugation > RUB deconjugation (10)

Protein homeostasis > ubiquitin-proteasome system > ubiquitin-fold protein deconjugation > ubiquitin deconjugation (13):
- PRCOL_00001709
- PRCOL_00006206
- PRCOL_00002023
- PRCOL_00006116
- PRCOL_00002136
- PRCOL_00000017
- PRCOL_00006342
- PRCOL_00001027
- PRCOL_00000140
- PRCOL_00001892
- PRCOL_00006972
- PRCOL_00000166
- PRCOL_00000381

Protein homeostasis > ubiquitin-proteasome system > ubiquitin-fold protein deconjugation > SUMO deconjugation (3):
- PRCOL_00000114
- PRCOL_00000359
- PRCOL_00006212

Protein homeostasis > ubiquitin-proteasome system > ubiquitin-fold protein deconjugation > RUB deconjugation (10):
PRCOL_00006114, PRCOL_00001778, PRCOL_00006125, PRCOL_00002476, PRCOL_00002547, PRCOL_00006972, PRCOL_00006943, PRCOL_00006780, PRCOL_00003462, PRCOL_00004865
